Organism: Salvia bowleyana
Source: MapMan bin assignment (PLAZA 5.0)

Module N (2):
SalBow4G3161, SalBow5G3125

Module Q (4):
SalBow1G7001, SalBow1G1852, SalBow6G3946, SalBow6G5126

Module P (3):
SalBow1G6915, SalBow1G5537, SalBow1G6489

Non-core modules (28):
SalBow1G1563, SalBow2G0266, SalBow2G0745, SalBow2G1310, SalBow2G2234, SalBow2G3526, SalBow3G2013, SalBow3G2136, SalBow3G2207, SalBow3G3650, SalBow3G4056, SalBow4G0660, SalBow4G1359, SalBow4G1964, SalBow4G2166, SalBow4G2670, SalBow4G2888, SalBow5G1005, SalBow5G1163, SalBow5G3999, SalBow5G4576, SalBow6G4847, SalBow6G5988, SalBow6G6230, SalBow7G2462,
SalBow8G0976, SalBow8G2639, SalBow8G5021

Assembly (2):
SalBow7G2419, SalBow6G2408

MapMan bin: Cellular respiration > oxidative phosphorylation > NADH dehydrogenase complex
Identifier: 2.4.1
Parent bin: Cellular respiration > oxidative phosphorylation
Child terms with annotated genes: Cellular respiration > oxidative phosphorylation > NADH dehydrogenase complex > module N (electron input) (2); Cellular respiration > oxidative phosphorylation > NADH dehydrogenase complex > module Q (electron output) (4); Cellular respiration > oxidative phosphorylation > NADH dehydrogenase complex > module P (proton translocation) (3); Cellular respiration > oxidative phosphorylation > NADH dehydrogenase complex > non-core modules (28); Cellular respiration > oxidative phosphorylation > NADH dehydrogenase complex > assembly (2)
